Organism: Secale cereale
Source: MapMan bin assignment (PLAZA 5.0)

Genes assigned to this bin (1):
- GWHGASIY006115

MapMan bin: Cell cycle organisation > mitosis and meiosis > meiotic recombination > meiotic crossover > class I interference-sensitive crossover pathway > SHOC1-PTD heterodimer > component PTD
Identifier: 13.3.5.5.1.4.1
Parent bin: Cell cycle organisation > mitosis and meiosis > meiotic recombination > meiotic crossover > class I interference-sensitive crossover pathway > SHOC1-PTD heterodimer
